16bestgem Saccharina japonica: reductive TCA cycle II
Organism: Saccharina japonica
4 reactions and 18 genes.

1. (S)-Malate hydro-lyase
   (S)-malate <=> fumarate + H2O  (cytosol)
   Genes: (SJ03235) or (SJ06896) or (SJ05770) or (SJ19444) or (SJ03237 and SJ03235) or (SJ03237)

2. FRD
   a menaquinol + fumarate <=> a menaquinone + succinate  (cytosol)
   Genes: (SJ02694) or (SJ02118) or (SJ01012) or (SJ19480) or (SJ17484)

3. Succinate:CoA ligase (ADP-forming)
   succinate + CoA + ATP <=> succinyl-CoA + phosphate + ADP  (cytosol)
   Genes: (SJ03269) or (SJ21782)

4. (S)-malate:NAD+ oxidoreductase
   (S)-malate + NAD+ <=> oxaloacetate + NADH + H+  (cytosol)
   Genes: (SJ05075) or (SJ06713) or (SJ15746 and SJ15523) or (SJ15887) or (SJ02640) or (SJ15523) or (SJ15746)

Genes: SJ03235, SJ06896, SJ05770, SJ19444, SJ03237, SJ05075, SJ06713, SJ15746, SJ15523, SJ15887, SJ02640, SJ02694, SJ02118, SJ01012, SJ19480, SJ17484, SJ03269, SJ21782